Complex: Predicted complex CCDC125-LURAP1
Organism: Homo sapiens
Complex Portal accession: CPX-23932

Components:
CCDC125 (Coiled-coil domain-containing protein 125, UniProt Q86Z20)
LURAP1 (Leucine rich adaptor protein 1, UniProt Q96LR2)

hu.MAP: huMAP3_02430.1
Evidence: machine learning method evidence used in automatic assertion (ECO:0008004)